Organism: Janibacter hoylei PVAS-1. Proteins placed by automatic annotation (unreviewed entries).

Other members. Genes: pgsA (CWN80_01060, K1DYS9)

Pathway: phospholipid metabolism (lipid metabolism) in Janibacter hoylei PVAS-1.
